# Cell cycle organisation > mitosis and meiosis > meiotic recombination > meiotic crossover > FIGL1-FLIP meiotic crossover regulator complex > component FLIP

Organism: Trochodendron aralioides
Source: MapMan bin assignment (PLAZA 5.0)

Genes assigned to this bin (2):
- TAR365G0557
- TAR365G0379

Identifier: 13.3.5.5.5.2
Parent bin: Cell cycle organisation > mitosis and meiosis > meiotic recombination > meiotic crossover > FIGL1-FLIP meiotic crossover regulator complex
